Lipid metabolism > glycerolipid biosynthesis > phosphatidylethanolamine > mitochondrial phosphatidylserine decarboxylation pathway > membrane juxtaposition-dependent route
Lonicera japonica, MapMan bin assignment (PLAZA 5.0)

Identifier: 5.2.4.3.2
Parent bin: Lipid metabolism > glycerolipid biosynthesis > phosphatidylethanolamine > mitochondrial phosphatidylserine decarboxylation pathway
Child terms with annotated genes: Lipid metabolism > glycerolipid biosynthesis > phosphatidylethanolamine > mitochondrial phosphatidylserine decarboxylation pathway > membrane juxtaposition-dependent route > MICOS complex (4)

Lipid metabolism > glycerolipid biosynthesis > phosphatidylethanolamine > mitochondrial phosphatidylserine decarboxylation pathway > membrane juxtaposition-dependent route > MICOS complex (4):
Lj1C290G6, Lj4A880G51, Lj1C297T8, Lj1A297G59
